Hydrogen sulfide biosynthesis in Mycoplana dimorpha

Class: Sulfur metabolism. Proteins placed by automatic annotation (unreviewed entries).

Sub-pathway: sulfite from sulfate
Step 1 of 3: sulfate adenylyltransferase (EC 2.7.7.4). Genes: cysD (C7449_107240, A0A2T5B1H2), cysD (C7449_101220, A0A2T5BHS5)
  sulfate + ATP + H(+) = adenosine 5'-phosphosulfate + diphosphate [RHEA:18133]
Step 1 of 3: sulfate adenylyltransferase (EC 2.7.7.4); adenylyl-sulfate kinase (EC 2.7.1.25). Genes: cysC (C7449_107241, A0A2T5B1F5), cysN (C7449_101219, A0A2T5BHT6)
  sulfate + ATP + H(+) = adenosine 5'-phosphosulfate + diphosphate [RHEA:18133]
  adenosine 5'-phosphosulfate + ATP = 3'-phosphoadenylyl sulfate + ADP + H(+) [RHEA:24152]
